Riboflavin/FAD biosynthesis in Furfurilactobacillus rossiae L1

Genome GCF_013394005.1 (Bacilli); 7 of 12 orthologous groups present.

- ribA, GTP cyclohydrolase II (COG0807; EC 3.5.4.25): LROSL1_RS00775 (WP_178913383.1, 402 aa)
- RibD1, Diaminohydroxyphosphoribosylaminopyrimidine deaminase (COG0117; EC 3.5.4.26): LROSL1_RS00765 (WP_178913381.1, 362 aa)
- RibD2, 5-amino-6-(5-phosphoribosylamino)uracil reductase (COG1985; EC 1.1.1.193): LROSL1_RS00765 (WP_178913381.1, 362 aa)
- RibB, 3,4-dihydroxy-2-butanone 4-phosphate synthase (COG0108; EC 4.1.99.12): LROSL1_RS00775 (WP_178913383.1, 402 aa)
- RibE, 6,7-dimethyl-8-ribityllumazine synthase (COG0054; EC 2.5.1.78): LROSL1_RS00780 (WP_178913384.1, 156 aa)
- RibC, Riboflavin synthase (COG0307; EC 2.5.1.9): LROSL1_RS00770 (WP_178913382.1, 203 aa)
- RibF1, FAD synthase (COG0196; EC 2.7.7.2): LROSL1_RS07260 (WP_178914201.1, 324 aa)
Not found in this genome: gch3 (COG2429), ArfB (COG1402), RibCA (COG1731), RifK (COG1339), RibL (COG0615)
